One subsystem of AGORA2 Desulfovibrio desulfuricans subsp desulfuricans DSM 642, a genome-scale metabolic model of Desulfovibrio desulfuricans subsp desulfuricans DSM 642, version 2.01: 4 reactions and 5 genes.

- D-Altronate => 2-Dehydro-3-deoxy-D-gluconate + H2O in the cytosol. altronate hydrolase (EC 4.2.1.7), encoded by g.207114.CDS.1871.
- D-ribose <=> D-ribulose in the cytosol. D ribose aldose ketose isomerase, encoded by g.207114.CDS.1958.
- H2O + 2 NAD+ + UDPglucose <=> 3 H+ + 2 NADH + UDP-D-glucuronate in the cytosol. UDPglucoseNAD+ oxidoreductase (EC 1.1.1.22), encoded by g.207114.CDS.2443 or g.207114.CDS.192.
- aldehydo-D-xylose <=> D-xylulose in the cytosol. xylose isomerase (EC 5.3.1.5), encoded by g.207114.CDS.1705.

Genes: g.207114.CDS.1871, g.207114.CDS.1958, g.207114.CDS.2443, g.207114.CDS.192, g.207114.CDS.1705

Subsystem: Pentose and glucuronate interconversions